One subsystem of EMBL GEMs Methylomicrobium buryatense 5G, a genome-scale metabolic model of Methylomicrobium buryatense 5G: 16 reactions and 5 genes.
The model file names no subsystems; reactions are grouped by the subsystem or pathway that their identifiers have in BiGG, VMH, KEGG or MetaCyc, so a group may be only a fragment of its pathway.

- L-Lysine + O2 -> CO2 + H+ + H2O + 5-Aminopentanamide in the cytosol. Lysine oxygenase (EC 1.13.12.2), no gene assigned.
- H2O + 5-Aminopentanamide -> 5-Aminopentanoate + Ammonia in the cytosol. APENTAMAH (EC 3.5.1.30), no gene assigned.
- 2-Oxoglutarate + 5-Aminopentanoate <-> L-Glutamate + 5-Oxopentanoate in the cytosol. 5-aminopentanoate:2-oxoglutarate aminotransferase (EC 2.6.1.48), no gene assigned.
- L-Glutamate + 2 Oxoadipate <-> 2-Oxoglutarate + L 2 Aminoadipate in the cytosol. 2 aminoadipate transaminase (EC 2.6.1.39), no gene assigned.
- H2O + NAD+ + 5-Oxopentanoate -> 2 H+ + NADH + Glutarate in the cytosol. Glutarate-semialdehyde:NAD+ oxidoreductase (EC 1.2.1.20), encoded by WP_014149436.1 or WP_017839331.1.
- ATP + CoA + Glutarate -> ADP + Phosphate + Glutaryl-CoA in the cytosol. Glutaryl-CoA synthetase (EC 6.2.1.6), encoded by WP_017840696.1.
- FAD + H+ + Glutaryl-CoA -> Crotonoyl-CoA + CO2 + FADH2 in the cytosol. Glutaryl-CoA dehydrogenase (citosol) (EC 1.3.99.7), no gene assigned.
- L-Lysine <-> D-Lysine in the cytosol. Lysine racemase (EC 5.1.1.9), no gene assigned.
- Pyruvate + D-Lysine <-> D-Alanine + 6-Amino-2-oxohexanoate in the cytosol. D Lysinepyruvate aminotransferase, no gene assigned.
- 6-Amino-2-oxohexanoate <-> H2O + Delta1-Piperideine-2-carboxylate in the cytosol. PPD2CSPp spontaneous cyclization reaction, no gene assigned.
- H+ + NADPH + Delta1-Piperideine-2-carboxylate -> NADP+ + L-Pipecolate in the cytosol. L PipecolateNADP 2 oxidoreductase (EC 1.5.1.21), no gene assigned.
- O2 + L-Pipecolate -> H+ + Hydrogen peroxide + 2,3,4,5-Tetrahydropyridine-2-carboxylate in the cytosol. L Pipecolateoxygen 1 6 oxidoreductase (EC 1.5.3.7), no gene assigned.
- H+ + H2O + 2,3,4,5-Tetrahydropyridine-2-carboxylate <-> L 2 Aminoadipate 6 semialdehyde in the cytosol. AAPSAS (EC 1.2.1.31, 1.4.1.18), no gene assigned.
- H2O + NAD+ + L 2 Aminoadipate 6 semialdehyde -> 2 H+ + NADH + L 2 Aminoadipate in the cytosol. L-aminoadipate-semialdehyde dehydrogenase (NADH) (EC 1.2.1.31), no gene assigned.
- H+ + 2 Oxoadipate + Lipoamide -> CO2 + S-Glutaryldihydrolipoamide in the cytosol. 2 Oxoadipatelipoamde 2 oxidoreductase decarboxylating and acceptor succinylating (EC 1.2.4.2), encoded by WP_017839335.1.
- CoA + S-Glutaryldihydrolipoamide -> Dihydrolipoamide + Glutaryl-CoA in the cytosol. Glutaryl CoAdihydrolipoamide S succinyltransferase (EC 2.3.1.61), encoded by WP_017839336.1.

Genes: WP_017840696.1, WP_017839336.1, WP_017839335.1, WP_014149436.1, WP_017839331.1

Subsystem: Lysine metabolism